One subsystem of EMBL GEMs Micromonospora narathiwatensis DSM 45248, a genome-scale metabolic model of Micromonospora narathiwatensis DSM 45248: 13 reactions and 21 genes.
The model file names no subsystems; reactions are grouped by the subsystem or pathway that their identifiers have in BiGG, VMH, KEGG or MetaCyc, so a group may be only a fragment of its pathway.

reaction | equation | compartment | EC | gene rule | PMID
Aspartate kinase | L-Aspartate + ATP ⇌ 4-Phospho-L-aspartate + ADP | cytosol | 2.7.2.4 | WP_091199182.1 | -
Aspartate-semialdehyde dehydrogenase | L-Aspartate 4-semialdehyde + Nicotinamide adenine dinucleotide phosphate + Phosphate ⇌ 4-Phospho-L-aspartate + H+ + Nicotinamide adenine dinucleotide phosphate - reduced | cytosol | 1.2.1.11 | WP_091197277.1 or WP_091199180.1 | -
L-allo-threonine dehydrogenase | L-Allo-threonine + Nicotinamide adenine dinucleotide phosphate ⇌ L-2-Amino-3-oxobutanoate + H+ + Nicotinamide adenine dinucleotide phosphate - reduced | cytosol | 1.1.1.381 | WP_091194269.1 or WP_091198623.1 | -
Homoserine dehydrogenase (NADPH) | L-Homoserine + Nicotinamide adenine dinucleotide phosphate ⇌ L-Aspartate 4-semialdehyde + H+ + Nicotinamide adenine dinucleotide phosphate - reduced | cytosol | 1.1.1.3 | WP_091197556.1 | -
Dihydrodipicolinate synthase | L-Aspartate 4-semialdehyde + Pyruvate → 2,3-Dihydrodipicolinate + H+ + 2 H2O | cytosol | - | WP_091193679.1 or WP_091195055.1 or WP_091201857.1 | -
Dihydrodipicolinate reductase (NADPH) | 2,3-Dihydrodipicolinate + H+ + Nicotinamide adenine dinucleotide phosphate - reduced → Nicotinamide adenine dinucleotide phosphate + 2,3,4,5-Tetrahydrodipicolinate | cytosol | 1.3.1.26 | WP_091190777.1 | -
Tetrahydrodipicolinate succinylase | H2O + Succinyl-CoA + 2,3,4,5-Tetrahydrodipicolinate → Coenzyme A + N-Succinyl-2-L-amino-6-oxoheptanedioate | cytosol | 2.3.1.117 | WP_091191448.1 or WP_091197902.1 | -
Succinyldiaminopimelate transaminase | 2-Oxoglutarate + N-Succinyl-LL-2,6-diaminoheptanedioate ⇌ L-Glutamate + N-Succinyl-2-L-amino-6-oxoheptanedioate | cytosol | 2.6.1.17 | WP_091198193.1 or WP_091202628.1 | -
Homoserine kinase | ATP + L-Homoserine → ADP + H+ + O-Phospho-L-homoserine | cytosol | 2.7.1.39 | WP_091197543.1 | -
Threonine synthase | H2O + O-Phospho-L-homoserine → Phosphate + L-Threonine | cytosol | 4.2.3.1 | WP_091197553.1 or WP_091201705.1 | -
Succinyl-diaminopimelate desuccinylase | H2O + N-Succinyl-LL-2,6-diaminoheptanedioate → LL-2,6-Diaminoheptanedioate + Succinate | cytosol | 3.5.1.18 | WP_091197899.1 | -
Diaminopimelate epimerase | LL-2,6-Diaminoheptanedioate ⇌ Meso-2,6-Diaminoheptanedioate | cytosol | 5.1.1.7 | WP_091190975.1 | -
Diaminopimelate decarboxylase | Meso-2,6-Diaminoheptanedioate + H+ → CO2 + L-Lysine | cytosol | 4.1.1.20 | WP_091192120.1 or WP_091197558.1 | -

Genes: WP_091197277.1, WP_091199180.1, WP_091199182.1, WP_091194269.1, WP_091198623.1, WP_091192120.1, WP_091197558.1, WP_091190975.1, WP_091190777.1, WP_091193679.1, WP_091195055.1, WP_091201857.1, WP_091197556.1, WP_091197543.1, WP_091197899.1, WP_091198193.1, WP_091202628.1, WP_091191448.1, WP_091197902.1, WP_091197553.1, WP_091201705.1

Subsystem: Threonine and Lysine Metabolism